Organism: Taylorella asinigenitalis MCE3, genome GCF_000226625.1 (Betaproteobacteria); 4 of 7 orthologous groups of one pathway present.

- Dcd, dCTP deaminase (COG0717; EC 3.5.4.13): TASI_RS01565 (WP_014111000.1, 187 aa)
- Dut, dUTP pyrophosphatase (dUTPase) (COG0756; EC 3.6.1.23): TASI_RS05340 (WP_014111744.1, 151 aa)
- ThyA, Thymidylate synthase (COG0207; EC 2.1.1.45): TASI_RS01595 (WP_014111006.1, 264 aa)
- Tmk, Thymidylate kinase (COG0125; EC 2.7.4.9): TASI_RS04230 (WP_014111528.1, 204 aa)
Not found in this genome: NrdD (COG1328), Dut2 (COG4508), ThyX (COG1351)

Pathway or system: Thymidylate biosynthesis.
